Isopentenyl diphosphate biosynthesis via DXP pathway in Kocuria varians

Class: Isoprenoid biosynthesis. Proteins placed by automatic annotation (unreviewed entries).

Sub-pathway: isopentenyl diphosphate from 1-deoxy-D-xylulose 5-phosphate
Step 1 of 6: 1-deoxy-D-xylulose-5-phosphate reductoisomerase (EC 1.1.1.267). Genes: dxr (KVA01_17610, A0A4Y4D4S6), dxr (CIB50_0001481, A0A7D7L337)
  2-C-methyl-D-erythritol 4-phosphate + NADP(+) = 1-deoxy-D-xylulose 5-phosphate + NADPH + H(+) [RHEA:13717]
Step 2 of 6: 2-C-methyl-D-erythritol 4-phosphate cytidylyltransferase (EC 2.7.7.60). Genes: ispD (KVA01_21080, A0A4Y4D8M5), ispD (CIB50_0001219, A0A7D7KYG6)
  2-C-methyl-D-erythritol 4-phosphate + CTP + H(+) = 4-CDP-2-C-methyl-D-erythritol + diphosphate [RHEA:13429]
Step 3 of 6: 4-(cytidine 5'-diphospho)-2-C-methyl-D-erythritol kinase (EC 2.7.1.148). Genes: ispE (KVA01_04570, A0A4Y4D1Q8), ispE (CIB50_0001368, A0A7D7L076)
  4-CDP-2-C-methyl-D-erythritol + ATP = 4-CDP-2-C-methyl-D-erythritol 2-phosphate + ADP + H(+) [RHEA:18437]
Step 4 of 6: 2-C-methyl-D-erythritol 2,4-cyclodiphosphate synthase (EC 4.6.1.12). Genes: ispF (KVA01_21070, A0A4Y4D6L3), ispF (CIB50_0001220, A0A7D7KZI3)
  4-CDP-2-C-methyl-D-erythritol 2-phosphate = 2-C-methyl-D-erythritol 2,4-cyclic diphosphate + CMP [RHEA:23864]
Step 5 of 6: (E)-4-hydroxy-3-methylbut-2-enyl-diphosphate synthase (flavodoxin) (EC 1.17.7.3). Genes: gcpE (KVA01_17650, A0A4Y4DA26)
  (2E)-4-hydroxy-3-methylbut-2-enyl diphosphate + oxidized [flavodoxin] + H2O + 2 H(+) = 2-C-methyl-D-erythritol 2,4-cyclic diphosphate + reduced [flavodoxin] [RHEA:43604]
Step 6 of 6: 4-hydroxy-3-methylbut-2-enyl diphosphate reductase (EC 1.17.7.4). Genes: ispH (KVA01_00120, A0A4Y4D3L9)
  isopentenyl diphosphate + 2 oxidized [2Fe-2S]-[ferredoxin] + H2O = (2E)-4-hydroxy-3-methylbut-2-enyl diphosphate + 2 reduced [2Fe-2S]-[ferredoxin] + 2 H(+) [RHEA:24488]
  dimethylallyl diphosphate + 2 oxidized [2Fe-2S]-[ferredoxin] + H2O = (2E)-4-hydroxy-3-methylbut-2-enyl diphosphate + 2 reduced [2Fe-2S]-[ferredoxin] + 2 H(+) [RHEA:24825]
Step 6 of 6: 4-hydroxy-3-methylbut-2-enyl diphosphate reductase (EC 1.17.7.4). Genes: ispH1 (CIB50_0002445, A0A7D7Q4I8)
  dimethylallyl diphosphate + 2 oxidized [2Fe-2S]-[ferredoxin] + H2O = (2E)-4-hydroxy-3-methylbut-2-enyl diphosphate + 2 reduced [2Fe-2S]-[ferredoxin] + 2 H(+) [RHEA:24825]
  isopentenyl diphosphate + 2 oxidized [2Fe-2S]-[ferredoxin] + H2O = (2E)-4-hydroxy-3-methylbut-2-enyl diphosphate + 2 reduced [2Fe-2S]-[ferredoxin] + 2 H(+) [RHEA:24488]
